Pathway: Xylene degradation - Luteitalea pratensis
KEGG pathway abac00622
Organism: Luteitalea pratensis (Prokaryotes > Bacteria > Acidobacteriota > Luteitalea)
Derived from the reference map by orthology, which does not show that the pathway is active here.
Class: Metabolism > Xenobiotics biodegradation and metabolism

Reactions:
- 4-Methylcatechol => 2-Hydroxy-5-methyl-cis,cis-muconic semialdehyde. 4-Methylcatechol + Oxygen <=> 2-Hydroxy-5-methyl-cis,cis-muconic semialdehyde (R05295, EC 1.13.11.2). Catalysed by catechol 2,3-dioxygenase: catE (LuPra_00214).
- 2,3-Dihydroxytoluene => 2-Hydroxy-6-keto-2,4-heptadienoate. 2,3-Dihydroxytoluene + Oxygen <=> 2-Hydroxy-6-keto-2,4-heptadienoate (R04089, EC 1.13.11.2). Catalysed by catechol 2,3-dioxygenase: catE.
